Pathway: Teichoic acid biosynthesis - Thiomicrolovo immobilis
KEGG pathway timm00552
Organism: Thiomicrolovo immobilis (Prokaryotes > Bacteria > Campylobacterota > Thiomicrolovo)
Projected from a reference pathway through KEGG orthologs, so not all of it need apply to this organism.
Only part of this genome's gene assignments is listed here.
Class: Metabolism > Glycan biosynthesis and metabolism

Reactions:
di-trans,poly-cis-Undecaprenyl diphosphate => di-trans,poly-cis-Undecaprenyl phosphate. di-trans,poly-cis-Undecaprenyl diphosphate + H2O <=> di-trans,poly-cis-Undecaprenyl phosphate + Orthophosphate (R05627, EC 3.6.1.27). Catalysed by undecaprenyl-diphosphatase: WCX72_01190.
